# Cell cycle organisation > mitosis and meiosis > meiotic recombination > meiotic double strand break processing > MRE11-RAD50-NBS1 (MRN) complex > component MRE11

Organism: Vanilla planifolia
Source: MapMan bin assignment (PLAZA 5.0)

Genes assigned to this bin (2):
- HPP92_026534
- HPP92_026561

Identifier: 13.3.5.3.1.1
Parent bin: Cell cycle organisation > mitosis and meiosis > meiotic recombination > meiotic double strand break processing > MRE11-RAD50-NBS1 (MRN) complex
